anthocyanin biosynthesis (delphinidin 3-O-glucoside)

Organism: Manihot esculenta
Source: CassavaCyc table of unknown date (computationally predicted pathway/genome database)

Steps:
1. (2R,3S,4S)-leucodelphinidin + dioxygen + 2-oxoglutarate => delphinidin + 2 H2O + CO2 + succinate (EC 1.14.11.-; RXN-7785)
   enzyme: anthocyanidin synthase, encoded by Manes.01G070200
2. UDP-α-D-glucose + delphinidin => UDP + delphinidin-3-O-β-D-glucoside + H+ (EC 2.4.1.115; RXN-7815)
   enzyme: anthocyanidin 3-O-glucosyltransferase, encoded by Manes.S025000, Manes.18G029400, Manes.13G136600, Manes.13G051300, Manes.10G121800, Manes.10G097000, Manes.08G163200, Manes.07G018800, Manes.07G018700, Manes.07G018600, Manes.07G018500, Manes.07G018400, Manes.07G018200, Manes.06G030100, Manes.04G072200, Manes.03G024700

Genes (17): Manes.01G070200, Manes.S025000, Manes.18G029400, Manes.13G136600, Manes.13G051300, Manes.10G121800, Manes.10G097000, Manes.08G163200, Manes.07G018800, Manes.07G018700, Manes.07G018600, Manes.07G018500, Manes.07G018400, Manes.07G018200, Manes.06G030100, Manes.04G072200, Manes.03G024700

Identifier: PWY-5153
Pathway class: Anthocyanin Biosynthesis
Linked pathways: delphinidin-3-O-β-D-glucoside -> gentiodelphin biosynthesis -> ternatin C5 biosynthesis -> anthocyanidin sophoroside metabolism; (2R,3S,4S)-leucodelphinidin -> leucodelphinidin biosynthesis
Expected taxonomic range: Magnoliophyta
Evidence in the reference record: computational

Summary (from the reference record of this pathway):
General background: Almost all vascular plants possess basic, water soluble anthocyanins such as delphinidin-3-O-glucoside (this pathway) responsible for the blue coloration of flowers and fruits and/or pelargonidin-3-O-glucoside and cyaniding-3-O-glucoside (anthocyanin biosynthesis) generating red to magenta colors in the floral organs of plants [PMID 11130659]. Anthocyanins play important roles as pigments of flowers and fruits in numerous plants across the plant kingdom to attract insects for pollination and seed dispersion and act as protectants against UV-B irradiation [PMID 14561507]. They also exhibit anti-oxidant activities and therefore may serve as potential anticancer [PMID 16084717] and anti-arteriosclerosis compounds in human health [PMID 15282635] [PMID 12828368] [PMID 11960739]. Anthocyanines constitute biological active metabolites that also modulate inter-species relationships being intimately connected with the co-existence of plants with, e.g. insects, mammals, and birds [PMID 11820759]. About the pathway: As described for the biosynthesis of pelargonidin- and cyaniding-derived anthocyanins delphinidin-based pigments are built up in a series of two enzymes, the anthocyanidin synthase (ANS - synonym leucoanthocyanidin dioxygenase - LDOX) converting leucodelphinidin to delphinidin and the UDPG: flavonoid 3-O-glucosyltransferase (3-UGT) producing the first stable anthocyanin of this pathway, i.e. delphinidin 3-O-glucoside (for a more comprehensive comment see - anthocyanin biosynthesis). The anthocyanidin synthase has been proposed to be a component of a macromolecular complex located at the endoplasmatic reticulum. In dependence on the enzymes involved in the complex (e.g. flavonoid 3',5'-hydroxylase) and their metabolic order the ANS is involved in the production of delphinidin-derived pigments as found in bilberry [PMID 12376640] and recombinant petunia ANS expressed with 3-UGT in E. coli [PMID 11316805]. However, specific data addressing this reaction with regard to kinetic parameter and substrate specificity remain to be reported. The flavonoid 3-O-glucosyltransferases involved in this pathway have been found to cover a broader spectrum of anthocyanidins with a somewhat higher affinity towards delphinidin in Vitis vinifera [PMID 9535914] and Gentiana triflora [PMID 8819318] representing species containing delphinidin-derived anthocyanins.
